Regulon: Zpz_sc00235.1.g00210.1.sm.mkhc targets (part 3 of 3)
Species: Zoysia pacifica
Database: PlantRegMap

Genes with the motif in their promoter, continued:
Zpz_sc00455.1.g00120.1.am.mk Zpz_sc01811.1.g00020.1.am.mk Zpz_sc00346.1.g00550.1.sm.mk Zpz_sc00056.1.g00020.1.am.mk Zpz_sc00062.1.g00690.1.am.mk Zpz_sc01435.1.g00060.1.sm.mk Zpz_sc00526.1.g00310.1.am.mk Zpz_sc00764.1.g00250.1.sm.mkhc Zpz_sc00281.1.g00140.1.am.mk Zpz_sc02747.1.g00010.1.am.mk Zpz_sc03605.1.g00060.1.am.mk Zpz_sc04717.1.g00010.1.am.mk Zpz_sc04411.1.g00020.1.am.mk Zpz_sc04110.1.g00010.1.sm.mk Zpz_sc00569.1.g00160.1.am.mk Zpz_sc01382.1.g00100.1.sm.mk Zpz_sc00244.1.g00370.1.sm.mk Zpz_sc00306.1.g00320.1.am.mkhc Zpz_sc00089.1.g00040.1.am.mk Zpz_sc01733.1.g00130.1.es.mkhc Zpz_sc01915.1.g00060.1.am.mk Zpz_sc00996.1.g00020.1.sm.mk Zpz_sc01775.1.g00090.1.am.mk Zpz_sc04119.1.g00030.1.am.mkhc Zpz_sc02754.1.g00010.1.am.mk
Zpz_sc00696.1.g00020.1.sm.mkhc Zpz_sc00011.1.g00570.1.am.mk Zpz_sc00077.1.g00470.1.sm.mkhc Zpz_sc03823.1.g00030.1.am.mk Zpz_sc02113.1.g00080.1.am.mkhc Zpz_sc00800.1.g00140.1.sm.mk Zpz_sc03307.1.g00070.1.am.mk Zpz_sc01829.1.g00030.1.am.mkhc Zpz_sc02447.1.g00080.1.sm.mk Zpz_sc01293.1.g00050.1.sm.mk Zpz_sc00739.1.g00170.1.am.mk Zpz_sc01104.1.g00090.1.sm.mkhc Zpz_sc04644.1.g00020.1.am.mk Zpz_sc01977.1.g00060.1.sm.mkhc Zpz_sc01222.1.g00050.1.am.mk Zpz_sc00379.1.g00120.1.am.mk Zpz_sc00855.1.g00170.1.sm.mkhc Zpz_sc00026.1.g01180.1.sm.mk Zpz_sc00004.1.g01780.1.sm.mkhc Zpz_sc00036.1.g00300.1.am.mk Zpz_sc01522.1.g00040.1.am.mk Zpz_sc00697.1.g00300.1.sm.mkhc Zpz_sc04850.1.g00020.1.am.mk Zpz_sc05177.1.g00030.1.am.mk Zpz_sc00293.1.g00230.1.am.mk
Zpz_sc01912.1.g00050.1.sm.mkhc Zpz_sc06013.1.g00010.1.sm.mkhc Zpz_sc00563.1.g00310.1.sm.mkhc Zpz_sc01379.1.g00130.1.am.mk Zpz_sc01132.1.g00040.1.sm.mk Zpz_sc00175.1.g00060.1.sm.mkhc Zpz_sc02127.1.g00130.1.am.mk Zpz_sc00002.1.g01700.1.am.mkhc Zpz_sc01723.1.g00040.1.am.mk Zpz_sc00372.1.g00440.1.sm.mk Zpz_sc01096.1.g00160.1.sm.mkhc Zpz_sc00079.1.g00620.1.am.mk Zpz_sc00084.1.g00490.1.sm.mk Zpz_sc02705.1.g00070.1.am.mk Zpz_sc01362.1.g00010.1.am.mk Zpz_sc00581.1.g00010.1.am.mk Zpz_sc00418.1.g00270.1.am.mk Zpz_sc00277.1.g00230.1.am.mk Zpz_sc03125.1.g00040.1.sm.mkhc Zpz_sc02867.1.g00020.1.am.mk Zpz_sc01034.1.g00150.1.sm.mkhc Zpz_sc00047.1.g00510.1.am.mkhc Zpz_sc01986.1.g00080.1.am.mk Zpz_sc00176.1.g00160.1.am.mkhc Zpz_sc00264.1.g00070.1.am.mk
Zpz_sc05589.1.g00010.1.am.mk Zpz_sc00358.1.g00440.1.sm.mkhc Zpz_sc00008.1.g01120.1.am.mk Zpz_sc00406.1.g00100.1.sm.mkhc Zpz_sc03086.1.g00060.1.am.mk Zpz_sc00165.1.g00290.1.am.mk Zpz_sc01779.1.g00120.1.am.mk Zpz_sc04188.1.g00040.1.sm.mkhc Zpz_sc00033.1.g00140.1.am.mk Zpz_sc01306.1.g00040.1.sm.mkhc Zpz_sc00117.1.g00020.1.am.mk Zpz_sc02794.1.g00040.1.am.mk Zpz_sc01934.1.g00020.1.am.mk Zpz_sc01268.1.g00020.1.am.mk Zpz_sc03775.1.g00010.1.am.mk Zpz_sc01447.1.g00100.1.sm.mkhc Zpz_sc04536.1.g00020.1.sm.mkhc Zpz_sc01021.1.g00020.1.am.mk Zpz_sc00946.1.g00180.1.sm.mkhc Zpz_sc03221.1.g00070.1.am.mk Zpz_sc02226.1.g00040.1.am.mk Zpz_sc00211.1.g00120.1.am.mk Zpz_sc00036.1.g00920.1.am.mk Zpz_sc02604.1.g00010.1.am.mk Zpz_sc00522.1.g00130.1.am.mk
Zpz_sc00117.1.g00540.1.sm.mk Zpz_sc00797.1.g00140.1.am.mk Zpz_sc00119.1.g00140.1.am.mk Zpz_sc01250.1.g00180.1.sm.mkhc Zpz_sc00743.1.g00060.1.am.mk Zpz_sc04411.1.g00030.1.am.mk Zpz_sc01224.1.g00110.1.sm.mk Zpz_sc00171.1.g00590.1.am.mkhc Zpz_sc01011.1.g00080.1.sm.mk Zpz_sc01151.1.g00060.1.am.mk Zpz_sc01967.1.g00040.1.sm.mk Zpz_sc00424.1.g00010.1.am.mk Zpz_sc00103.1.g00130.1.am.mk Zpz_sc02103.1.g00020.1.am.mk Zpz_sc00035.1.g00220.1.sm.mkhc Zpz_sc01574.1.g00010.1.sm.mkhc Zpz_sc01864.1.g00010.1.am.mk Zpz_sc01148.1.g00120.1.sm.mkhc Zpz_sc00288.1.g00090.1.am.mk Zpz_sc03510.1.g00030.1.am.mk Zpz_sc00552.1.g00090.1.am.mk Zpz_sc02121.1.g00110.1.sm.mk Zpz_sc00673.1.g00080.1.am.mk Zpz_sc00579.1.g00270.1.am.mk Zpz_sc00564.1.g00310.1.sm.mk
Zpz_sc03548.1.g00020.1.sm.mkhc Zpz_sc00879.1.g00160.1.am.mk Zpz_sc00858.1.g00240.1.am.mk Zpz_sc00233.1.g00200.1.am.mk Zpz_sc00881.1.g00020.1.sm.mk Zpz_sc02095.1.g00040.1.am.mk Zpz_sc01555.1.g00140.1.sm.mkhc Zpz_sc00214.1.g00180.1.am.mk Zpz_sc01223.1.g00120.1.am.mkhc Zpz_sc00192.1.g00170.1.am.mk Zpz_sc00771.1.g00130.1.sm.mk Zpz_sc01511.1.g00180.1.am.mk Zpz_sc03721.1.g00050.1.am.mk Zpz_sc01050.1.g00020.1.sm.mk Zpz_sc00220.1.g00290.1.am.mk Zpz_sc04176.1.g00090.1.sm.mkhc Zpz_sc01155.1.g00060.1.am.mk Zpz_sc00425.1.g00280.1.am.mk Zpz_sc06857.1.g00010.1.am.mk Zpz_sc00203.1.g00120.1.am.mk Zpz_sc03770.1.g00010.1.am.mk Zpz_sc01486.1.g00020.1.sm.mkhc Zpz_sc01189.1.g00130.1.am.mk Zpz_sc00701.1.g00080.1.sm.mk Zpz_sc02067.1.g00040.1.am.mkhc
Zpz_sc03961.1.g00020.1.sm.mk Zpz_sc03013.1.g00070.1.am.mk Zpz_sc00011.1.g00140.1.am.mk Zpz_sc00790.1.g00140.1.am.mk Zpz_sc00200.1.g00390.1.am.mkhc Zpz_sc01827.1.g00030.1.am.mk Zpz_sc03132.1.g00020.1.sm.mkhc Zpz_sc02967.1.g00070.1.am.mk Zpz_sc01999.1.g00060.1.am.mk Zpz_sc03605.1.g00050.1.am.mk Zpz_sc02425.1.g00060.1.sm.mk Zpz_sc00413.1.g00070.1.sm.mk Zpz_sc02111.1.g00110.1.am.mk Zpz_sc00939.1.g00050.1.am.mk Zpz_sc02260.1.g00050.1.am.mk Zpz_sc00037.1.g00090.1.am.mk Zpz_sc03907.1.g00010.1.sm.mkhc Zpz_sc00337.1.g00260.1.am.mk Zpz_sc00857.1.g00070.1.es.mkhc Zpz_sc00013.1.g00570.1.am.mk Zpz_sc00355.1.g00130.1.am.mkhc Zpz_sc02671.1.g00060.1.am.mk Zpz_sc00022.1.g00470.1.am.mk Zpz_sc00596.1.g00280.1.sm.mk Zpz_sc00143.1.g00570.1.sm.mkhc
Zpz_sc02114.1.g00140.1.sm.mkhc Zpz_sc00009.1.g00310.1.am.mk Zpz_sc00942.1.g00100.1.am.mkhc Zpz_sc02112.1.g00140.1.am.mkhc Zpz_sc02658.1.g00010.1.am.mk Zpz_sc01373.1.g00010.1.am.mk Zpz_sc09045.1.g00010.1.am.mk Zpz_sc00966.1.g00120.1.am.mk Zpz_sc03401.1.g00040.1.am.mk Zpz_sc02658.1.g00040.1.am.mk Zpz_sc04166.1.g00010.1.am.mk Zpz_sc01272.1.g00180.1.am.mk Zpz_sc00923.1.g00080.1.es.mkhc Zpz_sc04374.1.g00030.1.am.mk Zpz_sc01126.1.g00210.1.am.mkhc Zpz_sc00987.1.g00110.1.sm.mk Zpz_sc00148.1.g00670.1.am.mkhc Zpz_sc00336.1.g00270.1.sm.mk Zpz_sc00369.1.g00090.1.am.mk Zpz_sc00121.1.g00090.1.am.mk Zpz_sc01011.1.g00050.1.am.mk Zpz_sc00001.1.g03230.1.am.mk Zpz_sc00233.1.g00050.1.am.mk Zpz_sc01947.1.g00020.1.am.mk Zpz_sc01089.1.g00200.1.am.mk
Zpz_sc00184.1.g00010.1.am.mk Zpz_sc00130.1.g00180.1.sm.mkhc Zpz_sc03533.1.g00030.1.sm.mk Zpz_sc00268.1.g00380.1.am.mkhc Zpz_sc05001.1.g00010.1.am.mk Zpz_sc02111.1.g00060.1.sm.mkhc Zpz_sc00524.1.g00140.1.am.mkhc Zpz_sc01652.1.g00050.1.am.mk Zpz_sc01306.1.g00050.1.am.mk Zpz_sc01145.1.g00240.1.sm.mkhc Zpz_sc00001.1.g03180.1.am.mk Zpz_sc00154.1.g00060.1.am.mk Zpz_sc00050.1.g00800.1.am.mk Zpz_sc01862.1.g00160.1.am.mk Zpz_sc00777.1.g00080.1.am.mk Zpz_sc00017.1.g00760.1.sm.mk Zpz_sc00878.1.g00130.1.am.mk Zpz_sc00721.1.g00250.1.sm.mk Zpz_sc03205.1.g00010.1.sm.mk Zpz_sc01046.1.g00020.1.am.mk Zpz_sc00590.1.g00100.1.am.mk Zpz_sc01497.1.g00050.1.sm.mk Zpz_sc01476.1.g00040.1.am.mk Zpz_sc00412.1.g00060.1.am.mk Zpz_sc01996.1.g00030.1.am.mk
Zpz_sc00118.1.g00150.1.am.mk Zpz_sc03180.1.g00030.1.am.mk Zpz_sc00004.1.g00320.1.am.mk Zpz_sc09649.1.g00010.1.am.mk Zpz_sc00162.1.g00190.1.am.mk Zpz_sc00546.1.g00140.1.am.mk Zpz_sc01172.1.g00090.1.sm.mkhc Zpz_sc01179.1.g00040.1.am.mk Zpz_sc00013.1.g01200.1.sm.mk Zpz_sc02743.1.g00040.1.sm.mkhc Zpz_sc01489.1.g00190.1.am.mk Zpz_sc00391.1.g00230.1.sm.mkhc Zpz_sc00578.1.g00150.1.am.mk Zpz_sc00052.1.g00100.1.am.mk Zpz_sc00144.1.g00120.1.sm.mk Zpz_sc01868.1.g00080.1.am.mk Zpz_sc02715.1.g00020.1.am.mk Zpz_sc00121.1.g00320.1.am.mk Zpz_sc00587.1.g00010.1.sm.mk Zpz_sc00585.1.g00240.1.sm.mk Zpz_sc01583.1.g00010.1.am.mk Zpz_sc01476.1.g00160.1.sm.mkhc Zpz_sc00583.1.g00100.1.am.mk Zpz_sc00017.1.g01450.1.am.mk Zpz_sc02342.1.g00020.1.sm.mkhc
Zpz_sc03977.1.g00030.1.am.mkhc Zpz_sc00588.1.g00080.1.sm.mk Zpz_sc00102.1.g00130.1.am.mk Zpz_sc00279.1.g00490.1.am.mk Zpz_sc00194.1.g00660.1.am.mk Zpz_sc01139.1.g00010.1.am.mkhc Zpz_sc01297.1.g00090.1.am.mk Zpz_sc00213.1.g00080.1.sm.mk Zpz_sc01281.1.g00050.1.sm.mkhc Zpz_sc00036.1.g00910.1.am.mk Zpz_sc01770.1.g00010.1.sm.mk Zpz_sc03651.1.g00030.1.am.mk Zpz_sc03428.1.g00010.1.am.mk Zpz_sc03451.1.g00040.1.am.mk Zpz_sc03573.1.g00060.1.am.mk Zpz_sc00095.1.g00390.1.am.mk Zpz_sc02162.1.g00090.1.sm.mk Zpz_sc01054.1.g00090.1.am.mk Zpz_sc01056.1.g00170.1.am.mk Zpz_sc03649.1.g00040.1.am.mk Zpz_sc01090.1.g00030.1.am.mk Zpz_sc00443.1.g00080.1.sm.mkhc Zpz_sc00284.1.g00010.1.am.mk Zpz_sc00148.1.g00520.1.sm.mkhc Zpz_sc00103.1.g00090.1.am.mk
Zpz_sc02489.1.g00040.1.am.mk Zpz_sc00979.1.g00020.1.am.mk Zpz_sc01010.1.g00040.1.am.mkhc Zpz_sc03270.1.g00050.1.am.mk Zpz_sc02574.1.g00030.1.am.mk Zpz_sc00924.1.g00010.1.am.mk Zpz_sc00033.1.g00940.1.am.mk Zpz_sc02750.1.g00060.1.sm.mkhc Zpz_sc05163.1.g00010.1.sm.mkhc Zpz_sc00951.1.g00020.1.am.mkhc Zpz_sc07625.1.g00010.1.sm.mk Zpz_sc04702.1.g00010.1.am.mk Zpz_sc00775.1.g00050.1.sm.mk Zpz_sc02047.1.g00060.1.sm.mk Zpz_sc01815.1.g00050.1.sm.mk Zpz_sc00670.1.g00050.1.sm.mkhc Zpz_sc00351.1.g00110.1.sm.mk Zpz_sc00029.1.g00880.1.sm.mkhc Zpz_sc00029.1.g00060.1.sm.mkhc Zpz_sc01135.1.g00030.1.am.mk Zpz_sc00372.1.g00190.1.sm.mkhc Zpz_sc01192.1.g00170.1.sm.mk Zpz_sc03496.1.g00080.1.sm.mkhc Zpz_sc00013.1.g00310.1.sm.mk Zpz_sc02481.1.g00030.1.am.mk
Zpz_sc00675.1.g00070.1.sm.mk Zpz_sc00814.1.g00080.1.am.mk Zpz_sc01793.1.g00120.1.am.mk Zpz_sc00833.1.g00100.1.am.mk Zpz_sc01173.1.g00110.1.am.mk Zpz_sc02601.1.g00050.1.am.mk Zpz_sc01856.1.g00080.1.am.mk Zpz_sc00703.1.g00220.1.am.mk Zpz_sc00849.1.g00020.1.sm.mkhc Zpz_sc00097.1.g00140.1.sm.mkhc Zpz_sc00486.1.g00220.1.am.mk Zpz_sc02860.1.g00110.1.sm.mk Zpz_sc01120.1.g00040.1.sm.mkhc Zpz_sc01373.1.g00130.1.sm.mkhc Zpz_sc00945.1.g00050.1.sm.mk Zpz_sc01755.1.g00070.1.sm.mkhc Zpz_sc00993.1.g00110.1.am.mk Zpz_sc00053.1.g00540.1.sm.mkhc Zpz_sc00179.1.g00270.1.am.mk Zpz_sc01476.1.g00210.1.sm.mkhc Zpz_sc01421.1.g00030.1.am.mk Zpz_sc01141.1.g00020.1.am.mkhc Zpz_sc00118.1.g00070.1.am.mk Zpz_sc00273.1.g00050.1.sm.mk Zpz_sc00362.1.g00150.1.sm.mk
Zpz_sc00715.1.g00130.1.am.mk Zpz_sc01426.1.g00020.1.am.mk Zpz_sc00002.1.g00530.1.am.mk Zpz_sc00521.1.g00170.1.sm.mk Zpz_sc00292.1.g00180.1.sm.mkhc Zpz_sc00083.1.g00040.1.sm.mk Zpz_sc04681.1.g00040.1.am.mk Zpz_sc00529.1.g00060.1.sm.mk Zpz_sc01814.1.g00080.1.am.mk Zpz_sc00292.1.g00100.1.am.mk Zpz_sc00854.1.g00200.1.sm.mk Zpz_sc07932.1.g00010.1.am.mk Zpz_sc03391.1.g00050.1.sm.mk Zpz_sc01955.1.g00070.1.sm.mk Zpz_sc00441.1.g00210.1.am.mkhc Zpz_sc01013.1.g00190.1.am.mk Zpz_sc01276.1.g00060.1.am.mk Zpz_sc02113.1.g00090.1.am.mk Zpz_sc06923.1.g00010.1.am.mk Zpz_sc00043.1.g00510.1.am.mk Zpz_sc01030.1.g00020.1.sm.mk Zpz_sc00576.1.g00040.1.sm.mkhc Zpz_sc02234.1.g00010.1.sm.mk Zpz_sc04954.1.g00030.1.sm.mk Zpz_sc00588.1.g00020.1.sm.mkhc
Zpz_sc02456.1.g00130.1.sm.mk Zpz_sc00816.1.g00300.1.am.mk Zpz_sc01222.1.g00180.1.am.mkhc Zpz_sc04009.1.g00020.1.sm.mk Zpz_sc00379.1.g00040.1.sm.mkhc Zpz_sc00316.1.g00210.1.am.mk Zpz_sc00183.1.g00180.1.sm.mkhc Zpz_sc00318.1.g00010.1.am.mk Zpz_sc00180.1.g00250.1.sm.mkhc Zpz_sc02299.1.g00010.1.sm.mk Zpz_sc00090.1.g00770.1.am.mk Zpz_sc02672.1.g00030.1.am.mk Zpz_sc01677.1.g00120.1.am.mkhc Zpz_sc00053.1.g00360.1.sm.mkhc Zpz_sc02446.1.g00170.1.am.mk Zpz_sc01289.1.g00030.1.am.mk Zpz_sc02021.1.g00040.1.sm.mk Zpz_sc02925.1.g00050.1.am.mk Zpz_sc00125.1.g00370.1.sm.mk Zpz_sc09074.1.g00010.1.sm.mk Zpz_sc00151.1.g00120.1.sm.mkhc Zpz_sc03390.1.g00010.1.am.mk Zpz_sc00932.1.g00100.1.sm.mk Zpz_sc02967.1.g00030.1.sm.mkhc Zpz_sc00303.1.g00040.1.am.mk
Zpz_sc01045.1.g00040.1.am.mk Zpz_sc01427.1.g00140.1.am.mkhc Zpz_sc03746.1.g00010.1.am.mk Zpz_sc00824.1.g00060.1.am.mkhc Zpz_sc00378.1.g00100.1.am.mk Zpz_sc00001.1.g03320.1.am.mkhc Zpz_sc04852.1.g00020.1.am.mkhc Zpz_sc01821.1.g00020.1.am.mk Zpz_sc05490.1.g00010.1.am.mk Zpz_sc02984.1.g00020.1.sm.mk Zpz_sc00953.1.g00010.1.am.mk Zpz_sc01192.1.g00150.1.sm.mk Zpz_sc00957.1.g00020.1.sm.mkhc Zpz_sc02273.1.g00070.1.am.mk Zpz_sc01540.1.g00200.1.am.mk Zpz_sc00638.1.g00130.1.am.mk Zpz_sc01866.1.g00090.1.am.mk Zpz_sc01584.1.g00040.1.am.mk Zpz_sc04979.1.g00040.1.sm.mk Zpz_sc00423.1.g00130.1.am.mk Zpz_sc00621.1.g00270.1.am.mk Zpz_sc00006.1.g00400.1.am.mk Zpz_sc00529.1.g00110.1.sm.mkhc Zpz_sc04095.1.g00010.1.am.mk Zpz_sc00916.1.g00100.1.sm.mk
Zpz_sc00818.1.g00240.1.es.mkhc Zpz_sc00329.1.g00180.1.am.mk Zpz_sc00274.1.g00110.1.am.mkhc Zpz_sc00117.1.g00530.1.sm.mk Zpz_sc00363.1.g00330.1.sm.mk Zpz_sc01020.1.g00180.1.sm.mkhc Zpz_sc00714.1.g00150.1.am.mk Zpz_sc00080.1.g00070.1.am.mkhc Zpz_sc00174.1.g00420.1.am.mk Zpz_sc01221.1.g00220.1.sm.mk Zpz_sc01376.1.g00070.1.am.mk Zpz_sc00027.1.g00220.1.sm.mkhc Zpz_sc01894.1.g00130.1.am.mk Zpz_sc00244.1.g00300.1.am.mk Zpz_sc01273.1.g00100.1.am.mk Zpz_sc04979.1.g00030.1.am.mk Zpz_sc00995.1.g00160.1.am.mk Zpz_sc01426.1.g00060.1.am.mk Zpz_sc01890.1.g00010.1.am.mk Zpz_sc01766.1.g00050.1.am.mk Zpz_sc00850.1.g00150.1.am.mk Zpz_sc00086.1.g00710.1.am.mk Zpz_sc00517.1.g00390.1.sm.mkhc Zpz_sc01713.1.g00050.1.am.mk Zpz_sc00324.1.g00140.1.am.mkhc
Zpz_sc05295.1.g00030.1.am.mk Zpz_sc07737.1.g00010.1.am.mkhc Zpz_sc01685.1.g00080.1.sm.mkhc Zpz_sc01263.1.g00080.1.am.mk Zpz_sc02330.1.g00050.1.sm.mkhc Zpz_sc06375.1.g00030.1.sm.mk Zpz_sc00463.1.g00010.1.sm.mk Zpz_sc02022.1.g00030.1.am.mkhc Zpz_sc01627.1.g00070.1.sm.mkhc Zpz_sc00439.1.g00130.1.am.mk Zpz_sc00480.1.g00140.1.sm.mk Zpz_sc00284.1.g00160.1.am.mk Zpz_sc05452.1.g00010.1.am.mkhc Zpz_sc00487.1.g00100.1.am.mk Zpz_sc00449.1.g00030.1.es.mkhc Zpz_sc02441.1.g00010.1.am.mk Zpz_sc00541.1.g00020.1.am.mk Zpz_sc00232.1.g00100.1.am.mk Zpz_sc00464.1.g00190.1.am.mk Zpz_sc01903.1.g00030.1.am.mk Zpz_sc00014.1.g00430.1.sm.mk Zpz_sc00282.1.g00200.1.am.mk Zpz_sc00411.1.g00050.1.am.mk Zpz_sc03111.1.g00050.1.am.mkhc Zpz_sc00030.1.g01020.1.sm.mkhc
Zpz_sc00850.1.g00160.1.am.mk Zpz_sc01885.1.g00010.1.sm.mk Zpz_sc00175.1.g00070.1.sm.mk Zpz_sc00210.1.g00320.1.am.mkhc Zpz_sc00032.1.g00530.1.sm.mkhc Zpz_sc01162.1.g00030.1.am.mk Zpz_sc00231.1.g00120.1.am.mk Zpz_sc00066.1.g00120.1.am.mk Zpz_sc00443.1.g00180.1.am.mk Zpz_sc01818.1.g00130.1.am.mk Zpz_sc00154.1.g00070.1.am.mk Zpz_sc03461.1.g00010.1.am.mk Zpz_sc01727.1.g00130.1.am.mk Zpz_sc02116.1.g00100.1.am.mkhc Zpz_sc00611.1.g00010.1.am.mk Zpz_sc00319.1.g00040.1.am.mkhc Zpz_sc01104.1.g00070.1.sm.mkhc Zpz_sc03138.1.g00010.1.sm.mkhc Zpz_sc00362.1.g00250.1.sm.mk Zpz_sc02551.1.g00040.1.am.mk Zpz_sc00539.1.g00270.1.sm.mk Zpz_sc03481.1.g00010.1.sm.mkhc Zpz_sc00823.1.g00100.1.am.mkhc Zpz_sc01262.1.g00080.1.es.mkhc Zpz_sc02864.1.g00060.1.am.mkhc
Zpz_sc01266.1.g00200.1.am.mk Zpz_sc00025.1.g00470.1.am.mk Zpz_sc01834.1.g00020.1.am.mk Zpz_sc02429.1.g00020.1.sm.mkhc Zpz_sc01470.1.g00050.1.sm.mk Zpz_sc00628.1.g00100.1.sm.mkhc Zpz_sc01273.1.g00040.1.am.mk Zpz_sc02470.1.g00100.1.am.mkhc Zpz_sc00947.1.g00030.1.sm.mkhc Zpz_sc00561.1.g00160.1.sm.mkhc Zpz_sc06641.1.g00010.1.am.mk Zpz_sc00452.1.g00200.1.sm.mkhc Zpz_sc01263.1.g00120.1.am.mk Zpz_sc02384.1.g00030.1.am.mk Zpz_sc00321.1.g00240.1.sm.mk Zpz_sc01928.1.g00070.1.sm.mkhc Zpz_sc00152.1.g00280.1.am.mk Zpz_sc00359.1.g00020.1.am.mk Zpz_sc04109.1.g00020.1.am.mk Zpz_sc00042.1.g00110.1.am.mk Zpz_sc02036.1.g00020.1.sm.mk Zpz_sc03333.1.g00020.1.am.mk Zpz_sc00426.1.g00200.1.sm.mkhc Zpz_sc00924.1.g00070.1.am.mk Zpz_sc00120.1.g00130.1.sm.mkhc
Zpz_sc06552.1.g00010.1.am.mk Zpz_sc00025.1.g00410.1.am.mk Zpz_sc01439.1.g00070.1.am.mk Zpz_sc04541.1.g00010.1.am.mk Zpz_sc04526.1.g00020.1.am.mk Zpz_sc00939.1.g00200.1.sm.mkhc Zpz_sc00279.1.g00480.1.sm.mkhc Zpz_sc00470.1.g00310.1.am.mkhc Zpz_sc02679.1.g00040.1.am.mk Zpz_sc00452.1.g00160.1.sm.mk Zpz_sc00047.1.g00380.1.am.mk Zpz_sc01744.1.g00110.1.am.mkhc Zpz_sc00069.1.g00630.1.sm.mkhc Zpz_sc00150.1.g00450.1.sm.mkhc Zpz_sc01954.1.g00080.1.sm.mk Zpz_sc00015.1.g00360.1.sm.mk Zpz_sc04981.1.g00020.1.am.mk Zpz_sc00368.1.g00100.1.am.mkhc Zpz_sc00120.1.g00620.1.sm.mkhc Zpz_sc00419.1.g00030.1.sm.mkhc Zpz_sc00035.1.g00210.1.am.mkhc Zpz_sc01480.1.g00060.1.sm.mkhc Zpz_sc00052.1.g00030.1.am.mk Zpz_sc00240.1.g00380.1.sm.mkhc Zpz_sc00020.1.g00890.1.es.mkhc
Zpz_sc00013.1.g01400.1.am.mk Zpz_sc02784.1.g00040.1.am.mk Zpz_sc00411.1.g00140.1.am.mk Zpz_sc01701.1.g00120.1.sm.mk Zpz_sc00092.1.g00130.1.sm.mkhc Zpz_sc02445.1.g00060.1.sm.mk Zpz_sc00043.1.g00520.1.am.mk Zpz_sc04510.1.g00040.1.sm.mkhc Zpz_sc01792.1.g00110.1.am.mk Zpz_sc00699.1.g00140.1.am.mk Zpz_sc00804.1.g00130.1.sm.mkhc Zpz_sc00067.1.g00370.1.sm.mk Zpz_sc00007.1.g00710.1.sm.mkhc Zpz_sc01134.1.g00180.1.am.mk Zpz_sc01502.1.g00120.1.am.mk Zpz_sc00033.1.g00630.1.sm.mkhc Zpz_sc01582.1.g00050.1.am.mk Zpz_sc00875.1.g00130.1.sm.mk Zpz_sc01419.1.g00140.1.sm.mk Zpz_sc01996.1.g00060.1.am.mk Zpz_sc00010.1.g00050.1.am.mk Zpz_sc02594.1.g00020.1.am.mk Zpz_sc00740.1.g00060.1.sm.mkhc Zpz_sc00998.1.g00110.1.am.mk Zpz_sc02621.1.g00040.1.am.mkhc
Zpz_sc03673.1.g00030.1.am.mk Zpz_sc00413.1.g00160.1.sm.mkhc Zpz_sc01441.1.g00140.1.am.mk Zpz_sc02609.1.g00030.1.am.mk Zpz_sc00001.1.g02570.1.sm.mkhc Zpz_sc00011.1.g00550.1.am.mk Zpz_sc01108.1.g00220.1.am.mk Zpz_sc01975.1.g00040.1.sm.mk Zpz_sc06317.1.g00010.1.am.mk Zpz_sc04737.1.g00050.1.am.mk Zpz_sc01370.1.g00120.1.am.mk Zpz_sc00544.1.g00160.1.am.mk Zpz_sc00168.1.g00620.1.sm.mkhc Zpz_sc00074.1.g00480.1.am.mk Zpz_sc00377.1.g00340.1.es.mkhc Zpz_sc03554.1.g00020.1.am.mk Zpz_sc00275.1.g00320.1.am.mk Zpz_sc01536.1.g00160.1.am.mk Zpz_sc00486.1.g00260.1.sm.mk Zpz_sc00903.1.g00190.1.sm.mk Zpz_sc02358.1.g00090.1.sm.mk Zpz_sc02300.1.g00020.1.am.mk Zpz_sc02750.1.g00040.1.am.mk Zpz_sc01275.1.g00220.1.am.mk Zpz_sc00030.1.g00600.1.sm.mk
Zpz_sc01084.1.g00180.1.am.mk Zpz_sc00403.1.g00280.1.am.mk Zpz_sc01343.1.g00040.1.sm.mk Zpz_sc00090.1.g00360.1.sm.mkhc Zpz_sc01166.1.g00090.1.sm.mk Zpz_sc00627.1.g00020.1.am.mk Zpz_sc00372.1.g00290.1.am.mkhc Zpz_sc00004.1.g00270.1.am.mkhc Zpz_sc00819.1.g00050.1.am.mk Zpz_sc00772.1.g00080.1.sm.mkhc Zpz_sc03414.1.g00040.1.sm.mkhc Zpz_sc00074.1.g00450.1.am.mkhc Zpz_sc01373.1.g00230.1.am.mk Zpz_sc00120.1.g00180.1.am.mk Zpz_sc00695.1.g00330.1.am.mk Zpz_sc00918.1.g00200.1.sm.mkhc Zpz_sc02102.1.g00120.1.am.mk Zpz_sc00362.1.g00010.1.sm.mkhc Zpz_sc01072.1.g00090.1.am.mk Zpz_sc00761.1.g00010.1.am.mk Zpz_sc05337.1.g00010.1.sm.mkhc Zpz_sc03918.1.g00020.1.am.mk Zpz_sc00104.1.g00350.1.am.mk Zpz_sc01449.1.g00070.1.am.mk Zpz_sc00275.1.g00280.1.sm.mk
Zpz_sc02453.1.g00010.1.am.mk Zpz_sc00300.1.g00300.1.am.mk Zpz_sc02040.1.g00070.1.sm.mkhc Zpz_sc04403.1.g00020.1.am.mk Zpz_sc00410.1.g00030.1.sm.mk Zpz_sc02968.1.g00060.1.am.mk Zpz_sc00047.1.g00310.1.sm.mkhc Zpz_sc00213.1.g00260.1.am.mk Zpz_sc00555.1.g00070.1.am.mk Zpz_sc00017.1.g00850.1.sm.mkhc Zpz_sc00766.1.g00050.1.am.mk Zpz_sc03492.1.g00030.1.sm.mk Zpz_sc00311.1.g00070.1.am.mk Zpz_sc03241.1.g00010.1.am.mk Zpz_sc00022.1.g00350.1.sm.mk Zpz_sc01409.1.g00120.1.am.mk Zpz_sc00379.1.g00250.1.am.mk Zpz_sc03934.1.g00040.1.am.mk Zpz_sc01652.1.g00080.1.sm.mk Zpz_sc01703.1.g00150.1.am.mk Zpz_sc00389.1.g00170.1.sm.mk Zpz_sc01529.1.g00090.1.es.mkhc Zpz_sc03425.1.g00120.1.am.mk Zpz_sc01909.1.g00010.1.am.mk Zpz_sc00292.1.g00040.1.am.mk
Zpz_sc03663.1.g00050.1.am.mk Zpz_sc00168.1.g00110.1.es.mkhc Zpz_sc01866.1.g00100.1.sm.mkhc Zpz_sc00596.1.g00140.1.am.mk Zpz_sc04737.1.g00070.1.am.mk Zpz_sc00046.1.g00300.1.am.mk Zpz_sc03606.1.g00010.1.sm.mk Zpz_sc08438.1.g00020.1.am.mk Zpz_sc01030.1.g00040.1.es.mkhc Zpz_sc01597.1.g00010.1.am.mk Zpz_sc01070.1.g00030.1.sm.mk Zpz_sc02618.1.g00080.1.am.mk Zpz_sc00936.1.g00070.1.sm.mkhc Zpz_sc02021.1.g00020.1.am.mk Zpz_sc06279.1.g00020.1.am.mk Zpz_sc00032.1.g00150.1.sm.mkhc Zpz_sc00776.1.g00060.1.am.mk Zpz_sc03002.1.g00020.1.sm.mk Zpz_sc01528.1.g00030.1.sm.mk Zpz_sc00853.1.g00080.1.am.mkhc Zpz_sc01582.1.g00040.1.am.mk Zpz_sc00219.1.g00170.1.am.mk Zpz_sc00001.1.g02850.1.am.mk Zpz_sc00016.1.g00630.1.am.mkhc Zpz_sc00125.1.g00030.1.sm.mk
Zpz_sc01746.1.g00100.1.am.mk Zpz_sc05210.1.g00010.1.am.mk Zpz_sc01107.1.g00170.1.sm.mkhc Zpz_sc01099.1.g00040.1.am.mk Zpz_sc01845.1.g00040.1.am.mk Zpz_sc03314.1.g00020.1.am.mk Zpz_sc00113.1.g00490.1.sm.mkhc Zpz_sc00282.1.g00290.1.sm.mk Zpz_sc00016.1.g01550.1.am.mk Zpz_sc01960.1.g00050.1.sm.mk Zpz_sc02007.1.g00030.1.am.mkhc Zpz_sc01074.1.g00030.1.am.mk Zpz_sc00179.1.g00050.1.sm.mk Zpz_sc00121.1.g00290.1.sm.mkhc Zpz_sc02325.1.g00030.1.am.mkhc Zpz_sc00001.1.g03240.1.am.mk Zpz_sc00029.1.g00730.1.sm.mkhc Zpz_sc01811.1.g00150.1.am.mk Zpz_sc00858.1.g00020.1.sm.mkhc Zpz_sc01831.1.g00080.1.sm.mk Zpz_sc02514.1.g00080.1.am.mk Zpz_sc00176.1.g00050.1.sm.mkhc Zpz_sc00459.1.g00320.1.am.mk Zpz_sc00061.1.g00190.1.es.mkhc Zpz_sc00002.1.g01070.1.am.mk
Zpz_sc00276.1.g00210.1.am.mk Zpz_sc04238.1.g00010.1.am.mk Zpz_sc01825.1.g00050.1.sm.mk Zpz_sc00011.1.g00900.1.am.mk Zpz_sc01824.1.g00040.1.am.mk Zpz_sc00088.1.g00620.1.sm.mkhc Zpz_sc02513.1.g00090.1.sm.mkhc Zpz_sc02688.1.g00010.1.am.mk Zpz_sc00416.1.g00010.1.sm.mk Zpz_sc00327.1.g00150.1.am.mk Zpz_sc01628.1.g00020.1.am.mk Zpz_sc03643.1.g00040.1.am.mk Zpz_sc02321.1.g00060.1.am.mk Zpz_sc00121.1.g00590.1.sm.mkhc Zpz_sc00260.1.g00030.1.am.mk Zpz_sc05853.1.g00020.1.am.mk Zpz_sc00688.1.g00150.1.am.mk Zpz_sc00278.1.g00270.1.sm.mkhc Zpz_sc00985.1.g00010.1.am.mk Zpz_sc00451.1.g00010.1.am.mk Zpz_sc01404.1.g00010.1.am.mk Zpz_sc05026.1.g00020.1.sm.mkhc Zpz_sc00451.1.g00100.1.am.mk Zpz_sc00015.1.g00080.1.am.mk Zpz_sc06081.1.g00010.1.sm.mkhc
Zpz_sc01579.1.g00100.1.sm.mkhc Zpz_sc00008.1.g00350.1.sm.mkhc Zpz_sc03384.1.g00020.1.sm.mkhc Zpz_sc01474.1.g00020.1.sm.mkhc Zpz_sc00116.1.g00220.1.am.mk Zpz_sc01650.1.g00050.1.am.mk Zpz_sc02658.1.g00020.1.am.mk Zpz_sc00202.1.g00080.1.es.mkhc Zpz_sc02236.1.g00020.1.am.mk Zpz_sc00290.1.g00230.1.sm.mk Zpz_sc00988.1.g00100.1.sm.mkhc Zpz_sc06068.1.g00010.1.am.mk Zpz_sc01673.1.g00020.1.am.mk Zpz_sc00689.1.g00030.1.sm.mk Zpz_sc00214.1.g00070.1.am.mk Zpz_sc00077.1.g00640.1.am.mk Zpz_sc05029.1.g00030.1.sm.mkhc Zpz_sc00083.1.g00490.1.sm.mk Zpz_sc00460.1.g00030.1.sm.mk Zpz_sc00129.1.g00260.1.am.mk Zpz_sc00368.1.g00030.1.sm.mk Zpz_sc01760.1.g00010.1.am.mk Zpz_sc00440.1.g00010.1.am.mk Zpz_sc05713.1.g00020.1.am.mk Zpz_sc00130.1.g00190.1.sm.mk
Zpz_sc03910.1.g00020.1.am.mk Zpz_sc00053.1.g00640.1.sm.mk Zpz_sc03728.1.g00020.1.sm.mk Zpz_sc00512.1.g00120.1.sm.mkhc Zpz_sc02401.1.g00070.1.sm.mkhc Zpz_sc00988.1.g00110.1.am.mk Zpz_sc00949.1.g00040.1.am.mk Zpz_sc00015.1.g00120.1.am.mk Zpz_sc02704.1.g00060.1.sm.mk Zpz_sc00021.1.g00670.1.sm.mkhc Zpz_sc00894.1.g00040.1.am.mk Zpz_sc01230.1.g00130.1.sm.mk Zpz_sc00220.1.g00230.1.sm.mk Zpz_sc00101.1.g00120.1.am.mk Zpz_sc02595.1.g00120.1.am.mk Zpz_sc02723.1.g00010.1.am.mk Zpz_sc01324.1.g00110.1.am.mk Zpz_sc00208.1.g00210.1.sm.mkhc Zpz_sc02319.1.g00130.1.sm.mk Zpz_sc01082.1.g00040.1.sm.mk Zpz_sc00643.1.g00060.1.sm.mkhc Zpz_sc00007.1.g01380.1.sm.mk Zpz_sc00673.1.g00070.1.am.mk Zpz_sc00146.1.g00150.1.sm.mkhc Zpz_sc00399.1.g00110.1.am.mk
Zpz_sc00732.1.g00020.1.am.mk Zpz_sc00359.1.g00030.1.am.mk Zpz_sc04347.1.g00040.1.sm.mk Zpz_sc00104.1.g00130.1.sm.mk Zpz_sc06285.1.g00010.1.am.mk Zpz_sc01425.1.g00170.1.am.mk Zpz_sc01186.1.g00080.1.sm.mk Zpz_sc01702.1.g00110.1.am.mk Zpz_sc00267.1.g00010.1.am.mk Zpz_sc00017.1.g01080.1.sm.mkhc Zpz_sc00221.1.g00200.1.am.mk Zpz_sc00067.1.g00320.1.am.mk Zpz_sc00526.1.g00110.1.sm.mk Zpz_sc00865.1.g00150.1.am.mk Zpz_sc01360.1.g00190.1.sm.mkhc Zpz_sc02789.1.g00010.1.am.mk Zpz_sc02804.1.g00010.1.es.mkhc Zpz_sc00626.1.g00100.1.sm.mk Zpz_sc00021.1.g00620.1.am.mk Zpz_sc00782.1.g00030.1.am.mk Zpz_sc00547.1.g00110.1.am.mk Zpz_sc00007.1.g00590.1.sm.mkhc Zpz_sc00350.1.g00220.1.am.mk Zpz_sc01945.1.g00020.1.sm.mkhc Zpz_sc02650.1.g00020.1.am.mk
Zpz_sc02819.1.g00030.1.sm.mkhc Zpz_sc02308.1.g00030.1.sm.mk Zpz_sc00623.1.g00130.1.am.mk Zpz_sc00072.1.g00470.1.sm.mk Zpz_sc01843.1.g00060.1.am.mkhc Zpz_sc01372.1.g00050.1.sm.mkhc Zpz_sc03111.1.g00110.1.am.mk Zpz_sc00917.1.g00070.1.am.mk Zpz_sc00791.1.g00160.1.sm.mk Zpz_sc00027.1.g00030.1.am.mk Zpz_sc01713.1.g00180.1.sm.mk Zpz_sc00647.1.g00110.1.am.mk Zpz_sc02195.1.g00080.1.sm.mkhc Zpz_sc00394.1.g00210.1.sm.mkhc Zpz_sc01976.1.g00040.1.sm.mkhc Zpz_sc01526.1.g00150.1.am.mk Zpz_sc03167.1.g00040.1.am.mk Zpz_sc00760.1.g00290.1.am.mk Zpz_sc00253.1.g00090.1.am.mk Zpz_sc01702.1.g00040.1.am.mk Zpz_sc00880.1.g00050.1.sm.mkhc Zpz_sc03681.1.g00010.1.am.mk Zpz_sc03942.1.g00050.1.sm.mk Zpz_sc04030.1.g00030.1.am.mk Zpz_sc04154.1.g00020.1.am.mk
Zpz_sc03539.1.g00060.1.am.mkhc Zpz_sc01211.1.g00020.1.am.mk Zpz_sc00207.1.g00150.1.am.mk Zpz_sc00021.1.g00700.1.am.mk Zpz_sc00445.1.g00060.1.sm.mk Zpz_sc00235.1.g00110.1.sm.mkhc Zpz_sc01154.1.g00020.1.sm.mkhc Zpz_sc00737.1.g00070.1.am.mk Zpz_sc00033.1.g00150.1.am.mk Zpz_sc01775.1.g00040.1.am.mk Zpz_sc01256.1.g00020.1.sm.mk Zpz_sc01515.1.g00120.1.sm.mk Zpz_sc03431.1.g00030.1.sm.mkhc Zpz_sc01796.1.g00130.1.sm.mkhc Zpz_sc00355.1.g00370.1.am.mk Zpz_sc00743.1.g00080.1.sm.mk Zpz_sc00054.1.g00350.1.am.mk Zpz_sc00174.1.g00410.1.sm.mk Zpz_sc01333.1.g00150.1.am.mk Zpz_sc00735.1.g00110.1.sm.mk Zpz_sc01070.1.g00220.1.am.mkhc Zpz_sc01064.1.g00070.1.es.mkhc Zpz_sc01185.1.g00130.1.am.mk Zpz_sc02661.1.g00030.1.am.mk Zpz_sc01710.1.g00170.1.sm.mk
Zpz_sc02439.1.g00040.1.am.mk Zpz_sc00227.1.g00350.1.am.mk Zpz_sc01059.1.g00130.1.am.mk Zpz_sc01937.1.g00110.1.am.mk Zpz_sc05788.1.g00010.1.sm.mkhc Zpz_sc04119.1.g00040.1.am.mk Zpz_sc00734.1.g00110.1.am.mk Zpz_sc07187.1.g00010.1.am.mk Zpz_sc01507.1.g00110.1.am.mk Zpz_sc02105.1.g00010.1.am.mk Zpz_sc01952.1.g00090.1.am.mk Zpz_sc00539.1.g00030.1.am.mk Zpz_sc01420.1.g00020.1.am.mk Zpz_sc00141.1.g00180.1.am.mk Zpz_sc00798.1.g00260.1.am.mk Zpz_sc00764.1.g00040.1.sm.mkhc Zpz_sc00286.1.g00050.1.sm.mkhc Zpz_sc00048.1.g00060.1.am.mk Zpz_sc01625.1.g00030.1.am.mkhc Zpz_sc01429.1.g00070.1.sm.mkhc Zpz_sc00058.1.g00760.1.am.mkhc Zpz_sc00296.1.g00130.1.sm.mkhc
